A KEGG organism pathway
Organism: Streptomyces albireticuli (Prokaryotes > Bacteria > Actinomycetota > Streptomyces)
Derived from the reference map by orthology, which does not show that the pathway is active here.

[Reactions]
Demethylphosphinothricin => N-Acetyldemethylphosphinothricin. Demethylphosphinothricin + Acetyl-CoA <=> N-Acetyldemethylphosphinothricin + CoA (R08871, EC 2.3.1.183). Catalysed by phosphinothricin acetyltransferase: pat (SMD11_5982).
L-Phosphinothricin => N-Acetylphosphinothricin. Acetyl-CoA + L-Phosphinothricin <=> CoA + N-Acetylphosphinothricin (R08938, EC 2.3.1.183). Catalysed by phosphinothricin acetyltransferase: pat.
N-Monomethyl-2-aminoethylphosphonate => Phosphonoacetaldehyde. N-Monomethyl-2-aminoethylphosphonate + Oxygen + H2O <=> Phosphonoacetaldehyde + Methylamine + Hydrogen peroxide (R13384, EC 1.5.3.27). Catalysed by 2-(methylaminoethyl)phosphonate oxidase: SMD11_4347.
2-Aminoethylphosphonate => Phosphonoacetaldehyde. 2-Aminoethylphosphonate + Oxygen + H2O <=> Phosphonoacetaldehyde + Ammonia + Hydrogen peroxide (R13389, EC 1.5.3.27). Catalysed by 2-(methylaminoethyl)phosphonate oxidase: SMD11_4347.

Name of this pathway: Phosphonate and phosphinate metabolism - Streptomyces albireticuli
KEGG pathway salj00440
Class: Metabolism > Metabolism of other amino acids
